# Protein translocation > chloroplast > inner envelope TIC translocation system

Organism: Phyllostachys edulis
Source: MapMan bin assignment (PLAZA 5.0)

Protein translocation > chloroplast > inner envelope TIC translocation system > TIC-20 complex (2):
PH02Gene03272, PH02Gene04053

Protein translocation > chloroplast > inner envelope TIC translocation system > translocation channel (Tic110) (3):
PH02Gene11576, PH02Gene44764, PH02Gene44766

Protein translocation > chloroplast > inner envelope TIC translocation system > co-chaperone (Tic40) (2):
PH02Gene05199, PH02Gene36789

Protein translocation > chloroplast > inner envelope TIC translocation system > AAA-ATPase motor complex (6):
PH02Gene03993, PH02Gene08167, PH02Gene16356, PH02Gene18183, PH02Gene27517, PH02Gene47813

Protein translocation > chloroplast > inner envelope TIC translocation system > redox regulon complex (3):
PH02Gene21229, PH02Gene37798, PH02Gene39019

Protein translocation > chloroplast > inner envelope TIC translocation system > regulatory factor (Tic22) (6):
PH02Gene19628, PH02Gene31392, PH02Gene42237, PH02Gene30174, PH02Gene30343, PH02Gene27792

Protein translocation > chloroplast > inner envelope TIC translocation system > TOC-TIC interconnecting protein (Tic236) (2):
PH02Gene09054 PH02Gene29638

Identifier: 23.1.3
Parent bin: Protein translocation > chloroplast
Child terms with annotated genes: Protein translocation > chloroplast > inner envelope TIC translocation system > TIC-20 complex (2); Protein translocation > chloroplast > inner envelope TIC translocation system > translocation channel (Tic110) (3); Protein translocation > chloroplast > inner envelope TIC translocation system > co-chaperone (Tic40) (2); Protein translocation > chloroplast > inner envelope TIC translocation system > AAA-ATPase motor complex (6); Protein translocation > chloroplast > inner envelope TIC translocation system > redox regulon complex (3); Protein translocation > chloroplast > inner envelope TIC translocation system > regulatory factor (Tic22) (6); Protein translocation > chloroplast > inner envelope TIC translocation system > TOC-TIC interconnecting protein (Tic236) (2)
